Organism: Homo sapiens

Components:
CTDSP2 (Carboxy-terminal domain RNA polymerase II polypeptide A small phosphatase 2, UniProt O14595)
CTDSPL (CTD small phosphatase-like protein, UniProt O15194)
MBP (Myelin basic protein, UniProt P02686)
GPA33 (Cell surface A33 antigen, UniProt Q99795)
CTDSP1 (Carboxy-terminal domain RNA polymerase II polypeptide A small phosphatase 1, UniProt Q9GZU7)

hu.MAP: huMAP3_05201.1
Evidence: machine learning method evidence used in automatic assertion (ECO:0008004)

Complex: Predicted complex CTDSP1-CTDSP2-CTDSPL-GPA33 and others
Complex Portal accession: CPX-24387